Organism: Paenibacillus macerans. Proteins placed by automatic annotation (unreviewed entries).

Sub-pathway: L-glutamate from L-proline
Step 1 of 2: proline dehydrogenase (EC 1.5.5.2). Genes: fadM (DJ90_1481, A0A090Y7U7)
  L-proline + a quinone = (S)-1-pyrroline-5-carboxylate + a quinol + H(+) [RHEA:23784]

Pathway: L-proline degradation into L-glutamate (amino-acid degradation) in Paenibacillus macerans.
